MapMan bin: Cytoskeleton organisation > microtubular network > alpha-beta-Tubulin heterodimer
Species: Cucumis sativus
Database: MapMan bin assignment (MapMan store resource 536)
Identifier: 20.1.1
Parent bin: Cytoskeleton organisation > microtubular network
Child terms with annotated genes: Cytoskeleton organisation > microtubular network > alpha-beta-Tubulin heterodimer > component alpha-Tubulin (5); Cytoskeleton organisation > microtubular network > alpha-beta-Tubulin heterodimer > component beta-Tubulin (7)

Cytoskeleton organisation > microtubular network > alpha-beta-Tubulin heterodimer > component alpha-Tubulin (5):
csav3_3g043190, csav3_4g017500, csav3_4g000060, csav3_7g007680, csav3_6g044510

Cytoskeleton organisation > microtubular network > alpha-beta-Tubulin heterodimer > component beta-Tubulin (7):
csav3_1g007130, csav3_1g037170, csav3_1g043560, csav3_2g029570, csav3_3g034310, csav3_4g025920, csav3_5g002840
